miR-448-3p (seed UGCAUAU)
Mus musculus, TargetScanHuman 8.0

Members: mmu-miR-448-3p UUGCAUAUGUAGGAUGUCCCAU

Method: default predictions from seed matches in 3' UTRs; a lower score predicts stronger repression; sites lie in this species' sequence aligned to the human 3' UTR, and genes are matched by the human symbol

Cumulative weighted context++ score -0.4 or lower (18):
- Bcl2 (B cell leukemia/lymphoma 2)
- Doc2a (double C2, alpha)
- Gphn (gephyrin)
- Kcnmb2 (potassium large conductance calcium-activated channel, subfamily M, beta member 2)
- Kcnq4 (potassium voltage-gated channel, subfamily Q, member 4)
- Kctd9 (potassium channel tetramerisation domain containing 9)
- Klf5 (Kruppel-like transcription factor 5)
- LHFP
- Lrrc57 (leucine rich repeat containing 57)
- Mpc1 (mitochondrial pyruvate carrier 1)
- Nbea (neurobeachin)
- Pip4p2 (phosphatidylinositol-4,5-bisphosphate 4-phosphatase 2)
- Plpp7 (phospholipid phosphatase 7 (inactive))
- Rab12 (RAB12, member RAS oncogene family)
- Rab7 (RAB7, member RAS oncogene family)
- Tceal1 (transcription elongation factor A (SII)-like 1)
- Tmsb4x (thymosin, beta 4, X chromosome)
- Vash2 (vasohibin 2)

Score from -0.4 to -0.2 (79):
AL590483.1, Apbb2, Azin1, B3gat2, Bmal1, Brinp1, Btg3, C21orf91, C2cd2, Calm2, Cap1, Cntnap1, Cysltr1, Dars1, Dcc, Dpp4, Fam168b, Fbxo33, Fli1, Frmd5, Fxr1, Grhl3, Hoxa11, Htr1f, Iglon5,
Ing2, Ipo7, Jak1, Kcna4, Kcnc3, Kcnd1, Kcnh7, Kdsr, Kpna6, Kremen1, Map3k7, Mbtps1, Mfhas1, Mpped2, Mtdh, Nrg3, Ntf3, Otx2, Paxbp1, Pcdh8, Peli1, Pfn2, Phf3, Piga, Prkab2,
Ptbp1, Pura, Rab21, Rab2b, RP11-770J1.4, RP6-24A23.6, Rpl22, RPL36A-HNRNPH2, Sbno2, Serbp1, Spesp1, Spry2, Srsf10, Ss18, Stimate, Stt3a, Stxbp5l, Syn1, Syt4, Tbc1d19, Tbx3, Tpcn1, Ube2w, USP6, Vezf1,
Wwp1, Xylt2, Yipf6, Zfp521

Score weaker than -0.2, or not scored (445):
Npas3, Epha4, Nmt2, Prkar2b, Kcnk10, Gan, Pcdhga6, Bach2, Klhl3, Ube2z, Sp8, Cnnm2, Igfbp3, Scrt2, Ank1, Psd3, Mims2, Sestd1, Kank4, Plcxd3, Cadm2, Asb7, Abhd13, C14orf28, Capn15,
Chic1, Klf7, Bag4, Ranbp2, Clcn5, Zbtb20, Zbtb26, Fam168a, Fam133b, Ythdc1, Cpeb2, Rai14, Hey2, Msi2, Vamp4, Tmem170b, Gabrb3, Apc, Fbxo28, Pou6f2, Ube2g1, Pcdha2, Kcnc4, Atp11a, Nfatc2,
Rbbp5, Pcdha3, Dagla, Jph3, Pdp1, Pcdha4, Dusp3, Ror1, Nr4a3, Dmd, Otud7b, Qtman, Pcdha12, Grik3, Kcnq3, Ebf1, Dpp6, Kif2a, Mtrf1l, Irs2, Pcdhgb7, Vamp2, Usp36, Dtx3, Rapgef4,
Pcdha9, Rab11fip2, Sphk2, Cdk19, Unkl, Gfpt2, Dock9, Tacc1, Mtf1, Pcdha7, Flrt2, Grid2, Dot1l, Atxn1l, Glce, Pcdhga1, Kpna4, Trpc4, Mycbp, Hapln1, Chrm2, Grik4, Trp53inp2, Cntn5, Gdf6,
Acsl6, Mapk6, C3orf70, Rad54l2, Ccser2, E2f3, Zbtb10, Prox1, Rock1, Gab1, Sh3kbp1, Pianp, Mfn1, Add1, C20orf112, Galnt3, Iffo2, Slc7a14, Pcdhac2, Raver2, Pcdhga4, Slain2, Ski, Mpeg1, Scn5a,
Tesk2, Sh3bp4, Pcdha8, Pcdhga8, Pik3r1, Ell2, Arnt, Nek9, Hectd2, Yipf2, AC012123.1, Ap5m1, Xkr7, Znhit6, Homer1, Syt9, Ptgfrn, Jakmip3, Cntn4, Rest, Ddit4, Ccdc50, Celf6, Eloc, Pax2,
C6orf120, Ccnt1, Slc44a1, Unc80, Efhd2, Wdr72, Lin54, Cabp7, Vldlr, Pcdhga11, Plekha6, Sigmar1, Bpnt2, Etv1, Elf2, C6orf106, Rap2b, Gpat4, Btbd7, Nmnat2, Pcdhga9, Cacna1c, Bsn, Zbtb43, Naa50,
Hoxc12, Tenm1, Tbr1, Hdlbp, Zbtb7b, Actn4, Otud4, Znrf2, Mon2, Kdm5b, Cbx5, Ubfd1, Nufip1, Camk2a, Desi2, Adamts8, Socs5, Ppm1h, Zzef1, Gjd2, Pcdhgb2, Pde7a, Dab2, Acvr1c, Mios,
Cib2, Mycl, Simc1, Zfp652, Nudt4, Myh3, Abraxas1, Acap3, Rgs17, Arl5b, Azin2, Hcfc2, Syncrip, Caln1, Zcchc14, Usp31, Ephb2, Ubqln2, Rad51d, Zdhhc1, Senp7, Pxdn, Kcnk3, Kras, Rgs7bp,
B3galnt2, Cyth3, Neurod2, Sorl1, Pcdha10, Smchd1, Myef2, Kcnb1, Txlng, Zmiz1, Rps6ka5, Acot13, Atp2c1, Kcna6, Lamc1, Plekhm1, Ppp1r12b, Phf13, Acvr2a, Bend4, Zfp703, Tmem151b, Kdm7a, Acvr1b, Dtna,
Scml2, Pcdhga2, Eri2, Sirt1, Orc6, Rorb, Sptbn4, Ank2, Faxc, Ckap4, RP11-1055B8.7, Klhl28, Ttc28, Zcchc24, Fat3, Ssbp3, Dpy19l1, KIAA1522, Daam1, Pcdhgc5, KIAA2018, Rbak, Kmt2e, Zdhhc2, Foxj3,
Sertad2, Xkr4, Nrep, Nfia, Rnf26, Chd7, Dclk1, Zc3h12c, Samd12, Crot, Prrc1, Pakap, Fzd3, Ccnd2, Pcdha6, Ncam2, Rbm26, Me1, Stk4, Pds5a, Smurf1, Dcaf5, Arhgef6, Kmt5b, Ndufb9,
Pcdhga3, Cdh10, Sp3, Rnf19a, Hecw2, Efna3, Strn, Hecw1, ZNF644, Fhip2a, Niban2, Pcdhgb4, Pcdha5, Brd4, Otud7a, Sgip1, Pcdhga12, Arih1, Smarcd2, Ankrd50, Tusc3, Satb1, Mknk2, Pcyt1b, Rcor1,
Pcdha1, Ubn2, Armc8, Mdn1, Igf1r, Bnc2, Klf3, Pcdhga7, Kcnk12, Rap2c, Faf1, Lnpep, Fbxo45, Dct, Robo2, Pcdhac1, Cdyl2, AC002451.1, Iqck, Lyrm2, Med13l, Ikzf1, Dlgap4, Wrnip1, Ube2k,
Aida, Nfic, Thap2, Ago1, Adam19, Kpna3, Sun2, Pcdhga10, Sgms2, Unc5a, Tlcd4, Zc3h15, D630045J12Rik, Rbms2, Pde10a, Ptpn3, Crtc1, Pcdha11, Hoxc8, Tbc1d30, Pappa, Cep97, C9orf40, Slc4a4, Atad2b,
Lyst, Akt3, Zbtb34, Mef2c, Sar1b, Phkb, Klhl5, Pcdhga5, Mapre2, Pcdhgc4, Eeig1, Napg, Rtn4rl1, Dcp2, Hipk2, Purg, Slc16a7, Rasa1, Unc5c, Alg14, Ammecr1, Pcdhgb1, Sema3a, Nebl, Xylt1,
PCDHGB3, C3orf14, Nav1, Auts2, Gpr4, Grik2, Prdm16, Sfmbt1, Rtl3, Map2k6, Furin, Lhx1, Appbp2, Klf13, Mbtd1, C11orf87, Pcdhgb6, Sema4f, Mitf, Azi2, Bptf, Zbtb40, Adgra2, Sema4g, Ttyh3,
Nfatc3, Dact1, Caprin1, Yaf2, Mapk1, Tcf4, Nfasc, Ino80d, Rictor, Tlr4, Nlgn1, Plce1, Pcdhgc3, Ndst4, Plekha3, Ldlrad4, Ero1b, Dyrk2, Atp2b4, Atp2b2
